Protein biosynthesis > organelle machinery > mitochondrial ribosome > small ribosomal subunit proteome > component mtRPS11
Durio zibethinus, MapMan bin assignment (PLAZA 5.0)

Identifier: 17.7.1.2.9
Parent bin: Protein biosynthesis > organelle machinery > mitochondrial ribosome > small ribosomal subunit proteome

Genes assigned to this bin (1):
- Duzib177G0740
